Organism: Dioscorea dumetorum
Source: MapMan bin assignment (PLAZA 5.0)

Genes assigned to this bin (3):
- DDU323G0016
- DDU482G0003
- DDU272G0195

MapMan bin: Protein biosynthesis > mRNA quality control > Exon Junction complex (EJC) > core components > component Y14
Identifier: 17.3.1.1.3
Parent bin: Protein biosynthesis > mRNA quality control > Exon Junction complex (EJC) > core components
